NAD biosynthesis in Rouxiella chamberiensis DSM 28324

Genome GCF_026967475.1 (Gammaproteobacteria); 8 of 9 orthologous groups present.

- NadB, Aspartate oxidase (COG0029; EC 1.4.3.16): O1V66_RS13400 (WP_187329764.1, 535 aa)
- NadA, Quinolinate synthase (COG0379; EC 2.5.1.72): O1V66_RS12030 (WP_045046214.1, 353 aa)
- NadC, Nicotinate-nucleotide pyrophosphorylase (COG0157; EC 2.4.2.19): O1V66_RS14295 (WP_045048505.1, 297 aa)
- NadD, Nicotinate mononucleotide adenylyltransferase (COG1057; EC 2.7.7.18): O1V66_RS12420 (WP_045046152.1, 227 aa)
- NadE, NAD+ synthase (COG0171; EC 6.3.1.5): O1V66_RS05515 (WP_045048117.1, 274 aa)
- NadR, Nicotinamide mononucleotide adenylyltransferase (COG1056; EC 2.7.7.1): O1V66_RS14755 (WP_045048423.1, 414 aa)
- PncC, Nicotinamide mononucleotide deamidase (COG1546; EC 3.5.1.42): O1V66_RS13880 (WP_045048575.1, 164 aa)
- NadR3, Ribosylnicotinamide kinase (COG3172; EC 2.7.1.22): O1V66_RS14755 (WP_045048423.1, 414 aa)
Not found in this genome: PncB (COG1488)
